Pathway: Valine, leucine and isoleucine degradation - Plasmodium knowlesi
KEGG pathway pkn00280
Organism: Plasmodium knowlesi (Eukaryotes > Protists > Alveolates > Apicomplexans)
Genes are placed on KEGG's reference pathway by orthology. The organism may not use every step.
Class: Metabolism > Amino acid metabolism

## Reactions
* 4-Methyl-2-oxopentanoate + Thiamin diphosphate => 3-Methyl-1-hydroxybutyl-ThPP. 4-Methyl-2-oxopentanoate + Thiamin diphosphate <=> 3-Methyl-1-hydroxybutyl-ThPP + CO2 (R07601, EC 1.2.4.4). Catalysed by 2-oxoisovalerate dehydrogenase E1 component subunit alpha: PKNH_1413300 (7323532); 2-oxoisovalerate dehydrogenase E1 component subunit beta: PKNH_1029000 (7321029).
* 3-Methyl-1-hydroxybutyl-ThPP + Enzyme N6-(lipoyl)lysine <=> [Dihydrolipoyllysine-residue (2-methylpropanoyl)transferase] S-(3-methylbutanoyl)dihydrolipoyllysine + Thiamin diphosphate (R07602, EC 1.2.4.4). Catalysed by 2-oxoisovalerate dehydrogenase E1 component subunit alpha: PKNH_1413300; 2-oxoisovalerate dehydrogenase E1 component subunit beta: PKNH_1029000.
* [Dihydrolipoyllysine-residue (2-methylpropanoyl)transferase] S-(3-methylbutanoyl)dihydrolipoyllysine => 3-Methylbutanoyl-CoA + Enzyme N6-(dihydrolipoyl)lysine. 3-Methylbutanoyl-CoA + Enzyme N6-(dihydrolipoyl)lysine <=> CoA + [Dihydrolipoyllysine-residue (2-methylpropanoyl)transferase] S-(3-methylbutanoyl)dihydrolipoyllysine (R04097, EC 2.3.1.168). Catalysed by 2-oxoisovalerate dehydrogenase E2 component (dihydrolipoyl transacylase): PKNH_0839400 (7320355).
* Enzyme N6-(dihydrolipoyl)lysine => Enzyme N6-(lipoyl)lysine. Enzyme N6-(dihydrolipoyl)lysine + NAD+ <=> Enzyme N6-(lipoyl)lysine + NADH + H+ (R07618, EC 1.8.1.4). Catalysed by dihydrolipoyl dehydrogenase: PKNH_0504500 (7319567), PKNH_1451700 (7323183).
* 3-Methyl-2-oxobutanoic acid + Thiamin diphosphate => 2-Methyl-1-hydroxypropyl-ThPP. 3-Methyl-2-oxobutanoic acid + Thiamin diphosphate <=> 2-Methyl-1-hydroxypropyl-ThPP + CO2 (R07599, EC 1.2.4.4). Catalysed by 2-oxoisovalerate dehydrogenase E1 component subunit alpha: PKNH_1413300; 2-oxoisovalerate dehydrogenase E1 component subunit beta: PKNH_1029000.
* 2-Methyl-1-hydroxypropyl-ThPP + Enzyme N6-(lipoyl)lysine <=> [Dihydrolipoyllysine-residue (2-methylpropanoyl)transferase] S-(2-methylpropanoyl)dihydrolipoyllysine + Thiamin diphosphate (R07600, EC 1.2.4.4). Catalysed by 2-oxoisovalerate dehydrogenase E1 component subunit alpha: PKNH_1413300; 2-oxoisovalerate dehydrogenase E1 component subunit beta: PKNH_1029000.
* (S)-3-Methyl-2-oxopentanoic acid + Thiamin diphosphate => 2-Methyl-1-hydroxybutyl-ThPP. (S)-3-Methyl-2-oxopentanoic acid + Thiamin diphosphate <=> 2-Methyl-1-hydroxybutyl-ThPP + CO2 (R07603, EC 1.2.4.4). Catalysed by 2-oxoisovalerate dehydrogenase E1 component subunit alpha: PKNH_1413300; 2-oxoisovalerate dehydrogenase E1 component subunit beta: PKNH_1029000.
* Enzyme N6-(lipoyl)lysine + 2-Methyl-1-hydroxybutyl-ThPP => [Dihydrolipoyllysine-residue (2-methylpropanoyl)transferase] S-(2-methylbutanoyl)dihydrolipoyllysine + Thiamin diphosphate. 2-Methyl-1-hydroxybutyl-ThPP + Enzyme N6-(lipoyl)lysine <=> [Dihydrolipoyllysine-residue (2-methylpropanoyl)transferase] S-(2-methylbutanoyl)dihydrolipoyllysine + Thiamin diphosphate (R07604, EC 1.2.4.4). Catalysed by 2-oxoisovalerate dehydrogenase E1 component subunit alpha: PKNH_1413300; 2-oxoisovalerate dehydrogenase E1 component subunit beta: PKNH_1029000.
* [Dihydrolipoyllysine-residue (2-methylpropanoyl)transferase] S-(2-methylbutanoyl)dihydrolipoyllysine => (S)-2-Methylbutanoyl-CoA + Enzyme N6-(dihydrolipoyl)lysine. (S)-2-Methylbutanoyl-CoA + Enzyme N6-(dihydrolipoyl)lysine <=> CoA + [Dihydrolipoyllysine-residue (2-methylpropanoyl)transferase] S-(2-methylbutanoyl)dihydrolipoyllysine (R03174, EC 2.3.1.168). Catalysed by 2-oxoisovalerate dehydrogenase E2 component (dihydrolipoyl transacylase): PKNH_0839400.
* Acetyl-CoA <=> Acetoacetyl-CoA. 2 Acetyl-CoA <=> CoA + Acetoacetyl-CoA (R00238, EC 2.3.1.9). Catalysed by acetyl-CoA C-acetyltransferase: PKNH_1231200 (7322406).
* [Dihydrolipoyllysine-residue (2-methylpropanoyl)transferase] S-(2-methylpropanoyl)dihydrolipoyllysine => 2-Methylpropanoyl-CoA + Enzyme N6-(dihydrolipoyl)lysine. 2-Methylpropanoyl-CoA + Enzyme N6-(dihydrolipoyl)lysine <=> CoA + [Dihydrolipoyllysine-residue (2-methylpropanoyl)transferase] S-(2-methylpropanoyl)dihydrolipoyllysine (R02662, EC 2.3.1.168). Catalysed by 2-oxoisovalerate dehydrogenase E2 component (dihydrolipoyl transacylase): PKNH_0839400.
* (S)-3-Hydroxyisobutyryl-CoA => (S)-3-Hydroxyisobutyrate. (S)-3-Hydroxyisobutyryl-CoA + H2O <=> CoA + (S)-3-Hydroxyisobutyrate (R05064, EC 3.1.2.4). Catalysed by 3-hydroxyisobutyryl-CoA hydrolase: PKNH_1460100 (7323594).

## Compounds on the reference map, across all species
Acetyl-CoA; Thiamin diphosphate; Succinyl-CoA; Propanoyl-CoA; L-Leucine; 3-Methyl-2-oxobutanoic acid; Acetoacetate; L-Valine; 4-Methyl-2-oxopentanoate; Acetoacetyl-CoA; 2-Methyl-3-oxopropanoate; (S)-3-Hydroxy-3-methylglutaryl-CoA; L-Isoleucine; 2-Methylpropanoyl-CoA; (S)-3-Methyl-2-oxopentanoic acid; (S)-Methylmalonyl-CoA; (R)-3-Amino-2-methylpropanoate; (R)-Methylmalonyl-CoA; Methylmalonate; 3-Methylbutanoyl-CoA; 3-Methylcrotonyl-CoA; 3-Methylglutaconyl-CoA; L-3-Aminoisobutanoate; 2-Methylacetoacetyl-CoA; 2-Methylbut-2-enoyl-CoA; 2-Methylprop-2-enoyl-CoA; (2S,3S)-3-Hydroxy-2-methylbutanoyl-CoA; Branched chain fatty acid; 3-Hydroxyisovaleryl-CoA; (S)-3-Hydroxyisobutyryl-CoA; (S)-3-Hydroxyisobutyrate; (S)-Methylmalonate semialdehyde; Enzyme N6-(lipoyl)lysine; Enzyme N6-(dihydrolipoyl)lysine; 3-Methyl-1-hydroxybutyl-ThPP; [Dihydrolipoyllysine-residue (2-methylpropanoyl)transferase] S-(3-methylbutanoyl)dihydrolipoyllysine; 2-Methyl-1-hydroxypropyl-ThPP; [Dihydrolipoyllysine-residue (2-methylpropanoyl)transferase] S-(2-methylpropanoyl)dihydrolipoyllysine; 2-Methyl-1-hydroxybutyl-ThPP; [Dihydrolipoyllysine-residue (2-methylpropanoyl)transferase] S-(2-methylbutanoyl)dihydrolipoyllysine; (S)-2-Methylbutanoyl-CoA; 3-Hydroxyisovalerate

## Related pathways
* Citrate cycle (TCA cycle); Pyrimidine metabolism; Propanoate metabolism; Terpenoid backbone biosynthesis
